MapMan bin: Solute transport > carrier-mediated transport > MFS superfamily > small solute transporter (BT1)
Species: Populus trichocarpa
Database: MapMan bin assignment (PLAZA 5.0)
Identifier: 24.2.2.5
Parent bin: Solute transport > carrier-mediated transport > MFS superfamily

Genes assigned to this bin (12):
- LOC7474196 (folate-biopterin transporter 1, chloroplastic)
- LOC7493895 (probable folate-biopterin transporter 7)
- LOC7476783 (probable folate-biopterin transporter 3)
- LOC7465431 (probable folate-biopterin transporter 2)
- LOC7489159 (probable folate-biopterin transporter 6)
- LOC18103432 (probable folate-biopterin transporter 4)
- LOC7459202 (probable folate-biopterin transporter 7)
- LOC7494759 (probable folate-biopterin transporter 8, chloroplastic)
- Potri.011G137400
- LOC7468697 (probable folate-biopterin transporter 2)
- LOC7465428 (probable folate-biopterin transporter 6)
- LOC7475433 (probable folate-biopterin transporter 8, chloroplastic)
